# Biosynthesis of various antibiotics - Arthrobacter citreus
KEGG pathway acit00998
Organism: Arthrobacter citreus (Prokaryotes > Bacteria > Actinomycetota > Arthrobacter)
Projected from a reference pathway through KEGG orthologs, so not all of it need apply to this organism.
Class: Metabolism > Biosynthesis of other secondary metabolites

## Reactions
  Anthraniloyl-CoA => 2-Methylquinolin-4-ol. Anthraniloyl-CoA + 2 Malonyl-CoA <=> 2-Methylquinolin-4-ol + 3 CO2 + 3 CoA (R12049, EC 2.3.1.-). Catalysed by acyl carrier protein: acpP (HPK19_09650).
